Tyrosine, Tryptophan, and Phenylalanine Metabolism in Staphylococcus auricularis DSM 20609
Subsystem of EMBL GEMs Staphylococcus auricularis DSM 20609, a genome-scale metabolic model of Staphylococcus auricularis DSM 20609. It holds 12 reactions and 12 genes.
The model file names no subsystems; reactions are grouped by the subsystem or pathway that their identifiers have in BiGG, VMH, KEGG or MetaCyc, so a group may be only a fragment of its pathway.

1. 3-deoxy-D-arabino-heptulosonate 7-phosphate synthetase, EC 2.5.1.54
   D-Erythrose 4-phosphate + H2O + Phosphoenolpyruvate => 2-Dehydro-3-deoxy-D-arabino-heptonate 7-phosphate + Phosphate  (cytosol)
   Genes: I6G39_RS04965

2. 3-dehydroquinate synthase, EC 4.2.3.4
   2-Dehydro-3-deoxy-D-arabino-heptonate 7-phosphate => 3-Dehydroquinate + Phosphate  (cytosol)
   Genes: aroB

3. 3-dehydroquinate dehydratase, irreversible, EC 4.2.1.10
   3-Dehydroquinate => 3-Dehydroshikimate + H2O  (cytosol)
   Genes: aroD

4. Shikimate dehydrogenase, EC 1.1.1.282
   3-Dehydroshikimate + H+ + NADPH <=> NADP+ + Shikimate  (cytosol)
   Genes: aroE

5. Shikimate kinase, EC 2.7.1.71
   ATP + Shikimate => ADP + H+ + Shikimate 5-phosphate  (cytosol)
   Genes: WP_059107296.1

6. 3-phosphoshikimate 1-carboxyvinyltransferase, EC 2.5.1.19
   Phosphoenolpyruvate + Shikimate 5-phosphate <=> 5-O-(1-Carboxyvinyl)-3-phosphoshikimate + Phosphate  (cytosol)
   Genes: aroA

7. Chorismate synthase, EC 4.2.3.5
   5-O-(1-Carboxyvinyl)-3-phosphoshikimate => Chorismate + Phosphate  (cytosol)
   Genes: aroC

8. Chorismate mutase, EC 5.4.99.5
   Chorismate => Prephenate  (cytosol)
   Genes: I6G39_RS04965 or I6G39_RS05380

9. Prephenate dehydratase, EC 4.2.1.91
   H+ + Prephenate => CO2 + H2O + Phenylpyruvate  (cytosol)
   Genes: I6G39_RS03950

10. Phenylalanine transaminase, EC 2.6.1.9
   2-Oxoglutarate + L-Phenylalanine <=> L-Glutamate + Phenylpyruvate  (cytosol)
   Genes: hisC or I6G39_RS09485

11. Tyrosine transaminase, EC 2.6.1.1, 2.6.1.5, 2.6.1.57
   2-Oxoglutarate + L-Tyrosine <=> 3-(4-Hydroxyphenyl)pyruvate + L-Glutamate  (cytosol)
   Genes: hisC

12. Indole 3 pyruvate decarboxylase, EC 4.1.1.74
   H+ + Indolepyruvate <=> CO2 + Indole 3 acetaldehyde  (cytosol)
   Genes: I6G39_RS10215